EMBL GEMs Nocardia otitidiscaviarum NBRC 14405, a genome-scale metabolic model of Nocardia otitidiscaviarum NBRC 14405: subsystems with one or two reactions
The model file names no subsystems; reactions are grouped by the subsystem or pathway that their identifiers have in BiGG, VMH, KEGG or MetaCyc, so a group may be only a fragment of its pathway.

Glycolysis
1. Dehydrogluconokinase, EC 2.7.1.13
   ATP + 2 H+ + 2-Dehydro-D-gluconate -> ADP + 6-Phospho-2-dehydro-D-gluconate  (cytosol)
   Genes: WP_051037119.1
2. Phosphogluconate 2 dehydrogenase, EC 1.1.1.43
   NADPH + 6-Phospho-2-dehydro-D-gluconate <-> 6-Phospho-D-gluconate + 2 H+ + NADP+  (cytosol)
   Genes: WP_039814043.1

Benzoate degradation
1. 3-oxoadipyl-CoA thiolase, EC 2.3.1.174
   CoA + 3-Oxoadipyl-CoA -> Acetyl-CoA + Succinyl-CoA  (cytosol)
   Genes: WP_039817390.1 or WP_081592117.1

Urea cycle and metabolism of amino groups
1. 4-Aminobutyraldehyde:NAD+ oxidoreductase, EC 1.2.1.3
   4-Aminobutanal + H2O + NADP+ -> 4-Aminobutanoate + 2 H+ + NADPH  (cytosol)
   Genes: WP_039815363.1

Aminosugars metabolism
1. Phosphoacetylglucosamine mutase, EC 5.4.2.3
   N-Acetyl-D-glucosamine 6-phosphate <-> N-Acetyl-D-glucosamine 1-phosphate  (cytosol)
   Genes: WP_039810030.1

Purine synthesis
1. Adenosine kinase
   Adenosine + GTP -> AMP + GDP + H+  (cytosol)
   Genes: WP_039814177.1
2. Adenosine kinase
   Adenosine + DGTP -> AMP + DGDP + H+  (cytosol)
   Genes: WP_039814177.1

Transport of unknown mechanism
1. Acetamide transport, extracellular
   Acetamide [extracellular space] <-> Acetamide [cytosol]

Thiamine metabolism
1. 4 amino 5 hydroxymethyl 2 methylpyrimidine synthetase
   5-amino-1-(5-phospho-D-ribosyl)imidazole + 2 H+ -> 4-Amino-5-hydroxymethyl-2-methylpyrimidine + Glycolaldehyde + Phosphate  (cytosol)
   Genes: thiC

IMP Biosynthesis
1. Phosphoribosylaminoimidazole carboxylase, EC 4.1.1.21
   5-amino-1-(5-phospho-D-ribosyl)imidazole + CO2 <-> 5-amino-1-(5-phospho-D-ribosyl)imidazole-4-carboxylate + H+  (cytosol)
   Genes: (WP_039810489.1 and WP_039810491.1) or (WP_039810489.1 and WP_039816751.1)

Glycerolipid metabolism
1. Alcohol dehydrogenase  glycerol  NADP, EC 1.1.1.72
   D-Glyceraldehyde + H+ + NADPH -> Glycerol + NADP+  (cytosol)
   Genes: WP_051037411.1 or WP_085996394.1
2. D-Glyceraldehyde dehydrogenase, EC 1.2.1.3
   D-Glyceraldehyde + H2O + NAD+ -> (R)-Glycerate + 2 H+ + NADH  (cytosol)
   Genes: WP_039815363.1 or WP_039818058.1

Ubiquinone Biosynthesis
1. S-adenosylmethione:2-demthylmenaquinone methyltransferase (menaquinone 8)
   2-Demethylmenaquinone 8 + S-Adenosyl-L-methionine + H+ -> S-Adenosyl-L-homocysteine + Menaquinol 8  (cytosol)
   Genes: WP_029925961.1

ATP-driven transport
1. L-arginine transport via ABC system, EC 3.6.3.21
   ATP [cytosol] + H2O [cytosol] + L-Arginine [extracellular space] -> ADP [cytosol] + L-Arginine [cytosol] + H+ [cytosol] + Phosphate [cytosol]
   Genes: WP_039812707.1 and WP_039812709.1 and WP_085996369.1
2. L-threonine transport via ABC system
   ATP [cytosol] + H2O [cytosol] + L-Threonine [extracellular space] -> ADP [cytosol] + H+ [cytosol] + Phosphate [cytosol] + L-Threonine [cytosol]
   Genes: WP_039812689.1 and WP_039812692.1 and WP_051037113.1 and WP_081592379.1

Alternate Carbon and Nitrogen source, Amines and Polyamines Metabolism
1. Betaine-aldehyde dehydrogenase, EC 1.2.1.8
   Betaine aldehyde + H2O + NADP+ -> Glycine betaine + 2 H+ + NADPH  (cytosol)
   Genes: WP_039814218.1 or WP_039814716.1
2. CHOLINE-SULFATASE-RXN, EC 3.1.6.6
   H2O + Choline sulfate -> Choline + H+ + Sulfate  (cytosol)
   Genes: WP_039814359.1

Starch and sucrose metabolism
1. Beta-glucosidase, EC 3.2.1.74
   H2O + Cellobiose -> 2 D-Glucose  (cytosol)
   Genes: WP_039813027.1
2. Alpha glucosidase, EC 3.2.1.20
   H2O + Maltose -> 2 D-Glucose  (cytosol)
   Genes: WP_085996359.1

Transport, ABC system
1. Choline sulfate ABC transporter
   ATP [cytosol] + H2O [cytosol] + Choline sulfate [periplasm] -> ADP [cytosol] + H+ [cytosol] + Phosphate [cytosol] + Choline sulfate [cytosol]
   Genes: WP_029931978.1 and WP_039819298.1 and WP_051038304.1
2. Urea transport via ABC system (periplasm)
   ATP [cytosol] + H2O [cytosol] + Urea [periplasm] -> ADP [cytosol] + H+ [cytosol] + Phosphate [cytosol] + Urea [cytosol]
   Genes: WP_029926251.1 and WP_039817388.1 and WP_039817688.1 and WP_039817690.1 and WP_081592764.1

Putative Transporters
1. Cyanate transport via proton symport
   Cyanate [extracellular space] + H+ [extracellular space] -> Cyanate [cytosol] + H+ [cytosol]
   Genes: WP_081592657.1

Folate biosynthesis
1. Dihydroneopterin aldolase
   Dihydroneopterin -> Glycolaldehyde + 2 Amino 4 hydroxy 6 hydroxymethyl 7 8 dihydropteridine  (cytosol)

UTP/CTP de novo Synthesis
1. DHORD3, EC 1.3.3.1
   (S)-Dihydroorotate + Menaquinone 6 <-> Orotate + Menaquinol 6  (cytosol)
   Genes: WP_039814412.1

Riboflavin metabolism
1. GTP cyclohydrolase II
   GTP + 3 H2O -> Formate + 2 H+ + Diphosphate + 2 5 Diamino 6 hydroxy 4 5 phosphoribosylamino pyrimidine  (cytosol)
   Genes: WP_039814964.1 or WP_039817466.1 or WP_081592476.1
2. Diaminohydroxyphosphoribosylaminopyrimidine deaminase
   H+ + H2O + 2 5 Diamino 6 hydroxy 4 5 phosphoribosylamino pyrimidine -> 5-Amino-6-(5'-phosphoribosylamino)uracil + Ammonium  (cytosol)

Methane metabolism
1. Formate dehydrogenase, EC 1.2.1.2
   Formate + NAD+ -> CO2 + NADH  (cytosol)
   Genes: WP_039811190.1 and WP_039811191.1

Wood Ljungadhl Pathway
1. Formate Dehydrogenase(Ferredoxin dependent)
   CO2 + H+ + Ferredoxin (reduced form 4:2) -> Formate + Ferredoxin (oxidized form 4:2)  (cytosol)
   Genes: WP_039808505.1

Photosynthesis
1. Ferredoxin---NADP+ reductase, EC 1.18.1.2
   H+ + NADP+ + 2 Reduced ferredoxin <-> NADPH + 2 Oxidized ferredoxin  (cytosol)
2. Mehler reaction, EC 1.6.3.2
   H+ + NADPH + 0.5 O2 -> H2O + NADP+  (cytosol)
   Genes: WP_029924817.1

Respiratory chain
1. FRDO, EC 1.18.1.2
   NADP+ + Reduced ferredoxin <-> H+ + NADPH + Oxidized ferredoxin  (cytosol)
   Genes: WP_039815029.1 and WP_039815195.1

One carbon pool by folate
1. Glycine cleavage complex, EC 2.1.2.10
   5,6,7,8-Tetrahydrofolate + S Aminomethyldihydrolipoylprotein -> 5,10-Methylenetetrahydrofolate + Ammonium + Dihydrolipolprotein  (cytosol)
   Genes: WP_039813084.1 or WP_039814198.1 or (WP_039813084.1 and gcvH)

Galactose metabolism
1. Beta-glucuronidase (tryptophanyl)
   H2O + Tryptophanyl-beta-D-glucuronide -> D-Glucuronate + H+ + L-Tryptophan  (cytosol)
2. Glucuronosyltransferase (tryptophanyl)
   L-Tryptophan + UDP-D-glucuronate <-> UDP + Tryptophanyl-beta-D-glucuronide  (cytosol)

Glutathione metabolism
1. Glutathione peridoxase, EC 1.11.1.9
   2 Reduced glutathione + Hydrogen peroxide -> Oxidized glutathione + 2 H2O  (cytosol)
   Genes: FOH10_RS29900

Citrate cycle (TCA cycle)
1. Isocitrate dehydrogenase (NAD), EC 1.1.1.41
   Isocitrate + NAD+ <-> 2-Oxoglutarate + CO2 + NADH  (cytosol)
   Genes: WP_039812705.1

Channel-type facilitator
1. Potassium transport out via proton antiport
   Potassium [cytosol] + H+ [extracellular space] -> H+ [cytosol] + Potassium [extracellular space]
   Genes: WP_051038238.1
2. Nitrite transport, extracellular
   Nitrite [cytosol] -> Nitrite [extracellular space]
   Genes: WP_039816584.1 or WP_085996471.1

Fructose and mannose metabolism
1. Mannose 1 phosphate guanylyltransferase, EC 2.7.7.13
   GTP + H+ + D-Mannose 1-phosphate -> GDP-D-mannose + Diphosphate  (cytosol)
   Genes: manB
2. D sorbitol dehydrogenase  D fructose producing, EC 1.1.1.15
   NAD+ + D-Sorbitol -> D-Fructose + H+ + NADH  (cytosol)
   Genes: FOH10_RS31830

Inositol phosphate metabolism
1. Myo Inositol 1 phosphate synthase, EC 5.5.1.4
   D-Glucose 6-phosphate -> 1D-myo-Inositol 1-phosphate  (cytosol)
   Genes: FOH10_RS32345

1 2 Propanediol Catabolism
1. Methylmalonate-semialdehyde dehydrogenase (propanol), EC 1.2.1.87
   CoA + NAD+ + Propanal <-> H+ + NADH + Propanoyl-CoA  (cytosol)
   Genes: WP_039810624.1

Inositol Metabolism
1. Methylmalonate-semialdehyde dehydrogenase (malonic semialdehyde), EC 1.2.1.27
   CoA + Malonate semialdehyde + NAD+ -> Acetyl-CoA + CO2 + NADH  (cytosol)
   Genes: WP_039810624.1 or WP_039818425.1

Sugar Metabolism
1. MOTS
   Maltoheptaose -> Maltooligosyltrehalose  (cytosol)
   Genes: WP_051037103.1
2. MOTH
   H2O + Maltooligosyltrehalose -> Maltopentaose + Trehalose  (cytosol)

NAD Metabolism
1. Nicotinate-mononucleotide adenylyltransferase, EC 6.3.5.1
   ATP + Deamino-NAD+ + L-Glutamine + H2O -> AMP + L-Glutamate + H+ + NAD+ + Diphosphate  (cytosol)
   Genes: WP_051037631.1
2. Nicotinamide ribonucleotide phosphohydrolase, EC 3.1.3.5
   H2O + NMN -> Phosphate + N Ribosylnicotinamide C11H15N2O5  (cytosol)

Nicotinate and nicotinamide metabolism
1. NAPRTase, EC 2.4.2.11
   H+ + Nicotinate + 5-Phospho-alpha-D-ribose 1-diphosphate -> Nicotinate D-ribonucleotide + Diphosphate  (cytosol)
   Genes: WP_039810739.1

Purine metabolism
1. Nucleoside diphosphate kinase  ATPIDP, EC 2.7.4.6
   ATP + IDP -> ADP + ITP  (cytosol)
   Genes: ndk

Other
1. Ammomnium proton dissociation
   H+ + Ammonia <-> Ammonium  (cytosol)
   Genes: none (spontaneous)

Biomass and maintenance functions
1. Nucleoside-triphosphatase (ATP), EC 3.6.4.9
   ATP + H2O -> ADP + H+ + Phosphate  (cytosol)
   Genes: WP_029930849.1 or rsgA or WP_039817801.1 or WP_081592149.1
2. ATP maintenance requirement, EC 3.6.1.15, 3.6.1.3, 3.6.1.5
   ATP + H2O -> ADP + H+ + Phosphate  (cytosol)
   Genes: none (spontaneous)

Nitrite metabolism
1. NTRARz
   Nitrate + Reduced thioredoxin -> H2O + Nitrite + Oxidized thioredoxin  (cytosol)
   Genes: WP_029925889.1

Photorespiration/Glyoxylate Degredation
1. Oxalate decarboxylase, EC 4.1.1.2
   H+ + Oxalate -> CO2 + Formate  (cytosol)

Gluconeogenesis
1. Pyruvate dehydrogenase (lipoamide), EC 1.2.4.1
   H+ + Pyruvate + Lipoamide -> CO2 + S-Acetyldihydrolipoamide  (cytosol)
   Genes: WP_039817754.1 or WP_039818866.1 or (WP_039810522.1 and WP_039810525.1)
2. Pyruvate dehydrogenase (dihydrolipoamide) reversible, EC 2.3.1.12
   CoA + S-Acetyldihydrolipoamide <-> Acetyl-CoA + Dihydrolipoamide  (cytosol)
   Genes: WP_081592896.1

Respiration
1. Polyphosphate kinase
   ATP + Diphosphate -> ADP + Inorganic triphosphate  (cytosol)
   Genes: FOH10_RS21710 or WP_039817666.1
2. Polyphosphate kinase
   ATP + Phosphate -> ADP + Diphosphate  (cytosol)
   Genes: WP_039817666.1

CoA Biosynthesis
1. 4'-Phosphopantothenate:L-cysteine ligase, EC 6.3.2.5
   D-4'-Phosphopantothenate + ATP + L-Cysteine -> N-((R)-4-Phosphopantothenoyl)-L-cysteine + AMP + H+ + Diphosphate  (cytosol)
   Genes: coaBC

Calvin cycle/Pentose phosphate pathway
1. Phosphoribulokinase, EC 2.7.1.19
   ATP + D-Ribulose 5-phosphate -> ADP + H+ + D-Ribulose 1,5-bisphosphate  (cytosol)

Vitamin B6 metabolism
1. Pyridoxine oxidase, EC 1.4.3.5
   O2 + Pyridoxine -> Hydrogen peroxide + Pyridoxal  (cytosol)
   Genes: WP_039809459.1

Pyridoxine Metabolism
1. Pyridoxal oxidase, EC 1.4.3.5
   2 Hydrogen peroxide + Pyridoxamine -> 2 H2O + Ammonium + 0.5 O2 + Pyridoxal  (cytosol)
   Genes: WP_039809459.1

Alternate Carbon source
1. Raffinose hydrolase, EC 3.2.1.26
   H2O + Raffinose -> D-Fructose + Melibiose  (periplasm)

Carbon fixation
1. Ribulose-bisphosphate carboxylase, EC 4.1.1.39
   O2 + D-Ribulose 1,5-bisphosphate -> 2-Phosphoglycolate + 3-Phospho-D-glycerate + 2 H+  (cytosol)
   Genes: WP_039814266.1 and WP_039814267.1

Nucleotides
1. Sulfate adenylyltransferase, EC 2.7.7.4
   ATP + H+ + Sulfate -> Adenosine 5'-phosphosulfate + Diphosphate  (cytosol)
   Genes: WP_039812221.1 and WP_039812224.1

Secondary transporters
1. D sorbitol transport in via proton symport
   H+ [extracellular space] + D-Sorbitol [extracellular space] -> H+ [cytosol] + D-Sorbitol [cytosol]

Cofactor Metabolism
1. SHCHCS
   Isochorismate + Succinic semialdehyde -> 2-Succinyl-6-hydroxy-2,4-cyclohexadiene-1-carboxylate + Pyruvate  (cytosol)
   Genes: menD
2. SHCHF2
   Fe2+ + Sirohydrochlorin 2 -> 2 H+ + Siroheme  (cytosol)
   Genes: WP_081592611.1

Oxidoreduction of electron transfer metabolites
1. Succinyl-coA reductase (NADPH), EC 1.2.1.76
   H+ + NADPH + Succinyl-CoA <-> CoA + NADP+ + Succinic semialdehyde  (cytosol)
   Genes: WP_039817262.1

Cofactor and Prosthetic Group Metabolism
1. Hydrogen peroxide reductase (thioredoxin), EC 1.11.1.16
   Hydrogen peroxide + Reduced thioredoxin -> 2 H2O + Oxidized thioredoxin  (cytosol)
   Genes: FOH10_RS29900 or (trxA and WP_039810967.1) or (trxA and WP_039810967.1) or (WP_039810967.1 and WP_081592420.1)

Tryptophan metabolism
1. Tryptophan transaminase, EC 2.6.1.27
   2-Oxoglutarate + L-Tryptophan <-> L-Glutamate + Indolepyruvate  (cytosol)
   Genes: WP_039808643.1 or WP_081592956.1

UREA CYCLE
1. Urease, EC 3.5.1.5
   2 H+ + H2O + Urea -> CO2 + 2 Ammonium  (cytosol)
   Genes: FOH10_RS11790 and WP_039813437.1 and WP_039813439.1

Nucleotides and nucleic acids
1. Uricase, EC 1.7.3.3
   2 H2O + O2 + Urate -> Allantoin + CO2 + Hydrogen peroxide  (cytosol)
   Genes: uraH or (uraH and WP_039815672.1 and WP_039815872.1 and WP_039817266.1)

Aromatic Compounds Degradation, Toluene Pathway
1. Toluene monooxygenase  pWW0, EC 1.14.13, 1.14.13.
   H+ + NADH + O2 + Toluene -> H2O + NAD+ + Benzyl alcohol  (cytosol)
   Genes: WP_039813983.1 and WP_039817993.1